Organism: Marchantia polymorpha
Source: MapMan bin assignment (MapMan store resource 538)

Component ASH2 (1):
mapoly0036s0095

Component RBL (1):
mapoly0028s0049

Component WDR5 (2):
mapoly0035s0097, mapoly0008s0083

Auxiliary component S2Lb (1):
mapoly0109s0026

MapMan bin: Chromatin organisation > post-translational histone modification > histone methylation > lysine methylation > COMPASS histone trimethylation complex
Identifier: 12.3.1.1.1
Parent bin: Chromatin organisation > post-translational histone modification > histone methylation > lysine methylation
Child terms with annotated genes: Chromatin organisation > post-translational histone modification > histone methylation > lysine methylation > COMPASS histone trimethylation complex > component ASH2 (1); Chromatin organisation > post-translational histone modification > histone methylation > lysine methylation > COMPASS histone trimethylation complex > component RBL (1); Chromatin organisation > post-translational histone modification > histone methylation > lysine methylation > COMPASS histone trimethylation complex > component WDR5 (2); Chromatin organisation > post-translational histone modification > histone methylation > lysine methylation > COMPASS histone trimethylation complex > auxiliary component S2Lb (1)
